AGORA2 Klebsiella michiganensis 10 5250: Vitamin B6 metabolism
Organism: Klebsiella michiganensis 10 5250
13 reactions and 14 genes.
Reactions are grouped by the subsystem they have in other AGORA2 strains.

- D-Erythrose 4-phosphate + H2O + NAD+ <-> 4-Phospho-D-erythronate + 2 H+ + NADH in the cytoplasm. Erythrose 4-phosphate dehydrogenase (EC 1.2.1.72), encoded by Klebsiella_michiganensis_10_5250__.RAST.CDS.1029 or Klebsiella_michiganensis_10_5250__.RAST.CDS.804 or Klebsiella_michiganensis_10_5250__.RAST.CDS.762 or Klebsiella_michiganensis_10_5250__.RAST.CDS.2560.
- 4-Phospho-D-erythronate + NAD+ <-> H+ + NADH + 2-Oxo-3-hydroxy-4-phosphobutanoate in the cytoplasm. Erythronate 4-phosphate (4per) dehydrogenase (EC 1.1.1.290), encoded by Klebsiella_michiganensis_10_5250__.RAST.CDS.1854.
- L-glutamate + 2-Oxo-3-hydroxy-4-phosphobutanoate <-> 2-Oxoglutarate + O-Phospho-4-hydroxy-L-threonine in the cytoplasm. O-Phospho-4-hydroxy-L-threonine:2-oxoglutarate aminotransferase (EC 2.6.1.52), encoded by Klebsiella_michiganensis_10_5250__.RAST.CDS.5304.
- H2O + O-Phospho-4-hydroxy-L-threonine -> 4-Hydroxy-L-threonine + phosphate in the cytoplasm. 4-Hydroxy-L-threonine synthase (EC 4.2.3.1), encoded by Klebsiella_michiganensis_10_5250__.RAST.CDS.4198.
- NAD+ + O-Phospho-4-hydroxy-L-threonine <-> 2-Amino-3-oxo-4-phosphonooxybutyrate + H+ + NADH in the cytoplasm. NAD-dependent threonine 4-phosphate dehydrogenase (EC 1.1.1.262), encoded by Klebsiella_michiganensis_10_5250__.RAST.CDS.5590 or Klebsiella_michiganensis_10_5250__.RAST.CDS.4255 or Klebsiella_michiganensis_10_5250__.RAST.CDS.365.
- 3-Amino-2-oxopropyl phosphate + 1-deoxy-D-xylulose 5-phosphate -> 2 H2O + H+ + Pyridoxine 5-phosphate + phosphate in the cytoplasm. pyridoxine 5-phosphate synthase (EC 2.6.99.2), encoded by Klebsiella_michiganensis_10_5250__.RAST.CDS.2043.
- O2 + Pyridoxine 5-phosphate -> Hydrogen peroxide + Pyridoxal 5-phosphate in the cytoplasm. Pyridoxine 5-Phosphate Oxidase (EC 1.4.3.5), encoded by Klebsiella_michiganensis_10_5250__.RAST.CDS.183.
- NAD+ + Pyridoxine 5-phosphate -> H+ + NADH + Pyridoxal 5-phosphate in the cytoplasm. pyridoxine 5-phosphate oxidase (anaerboic (EC 1.4.3.5), no gene assigned.
- Glyceraldehyde 3-phosphate + L-glutamine + D-ribulose 5-phosphate(2-) -> L-glutamate + 3 H2O + H+ + phosphate + Pyridoxal 5-phosphate in the cytoplasm. Pyridoxine biosynthesis glutamine amidotransferase (EC 2.4.2.-), no gene assigned.
- ATP + Pyridoxamine -> ADP + H+ + Pyridoxamine 5-phosphate in the cytoplasm. Pyridoxamine Kinase (EC 2.7.1.35), encoded by Klebsiella_michiganensis_10_5250__.RAST.CDS.185 or Klebsiella_michiganensis_10_5250__.RAST.CDS.1907.
- H2O + O2 + Pyridoxamine 5-phosphate -> Hydrogen peroxide + Ammonium + Pyridoxal 5-phosphate in the cytoplasm. Pyridoxamine 5-Phosphate Oxidase (EC 1.4.3.5), encoded by Klebsiella_michiganensis_10_5250__.RAST.CDS.183.
- ATP + Pyridoxal -> ADP + H+ + Pyridoxal 5-phosphate in the cytoplasm. Pyridoxal Kinase (EC 2.7.1.35), encoded by Klebsiella_michiganensis_10_5250__.RAST.CDS.1907 or Klebsiella_michiganensis_10_5250__.RAST.CDS.185.
- ATP + Pyridoxine -> ADP + H+ + Pyridoxine 5-phosphate in the cytoplasm. Pyridoxine Kinase (EC 2.7.1.35), encoded by Klebsiella_michiganensis_10_5250__.RAST.CDS.185 or Klebsiella_michiganensis_10_5250__.RAST.CDS.1907.

Genes: Klebsiella_michiganensis_10_5250__.RAST.CDS.4198, Klebsiella_michiganensis_10_5250__.RAST.CDS.1029, Klebsiella_michiganensis_10_5250__.RAST.CDS.804, Klebsiella_michiganensis_10_5250__.RAST.CDS.762, Klebsiella_michiganensis_10_5250__.RAST.CDS.2560, Klebsiella_michiganensis_10_5250__.RAST.CDS.5304, Klebsiella_michiganensis_10_5250__.RAST.CDS.183, Klebsiella_michiganensis_10_5250__.RAST.CDS.2043, Klebsiella_michiganensis_10_5250__.RAST.CDS.1854, Klebsiella_michiganensis_10_5250__.RAST.CDS.5590, Klebsiella_michiganensis_10_5250__.RAST.CDS.4255, Klebsiella_michiganensis_10_5250__.RAST.CDS.365, Klebsiella_michiganensis_10_5250__.RAST.CDS.185, Klebsiella_michiganensis_10_5250__.RAST.CDS.1907